Pathway: RNA degradation - Xiamenia xianingshaonis
KEGG pathway ebz03018
Organism: Xiamenia xianingshaonis (Prokaryotes > Bacteria > Actinomycetota > Xiamenia)
The steps and any description are KEGG's general ones. This genome's genes are matched to them by orthology.
Class: Genetic Information Processing > Folding, sorting and degradation

Genes
- eno (J7S26_06995): phosphopyruvate hydratase [K01689; EC 4.2.1.11]
- pnp (J7S26_03925): polyribonucleotide nucleotidyltransferase [K00962; EC 2.7.7.8]
- J7S26_02490: DEAD/DEAH box helicase [K11927; EC 5.6.2.7]
- J7S26_07355: DEAD/DEAH box helicase [K11927; EC 5.6.2.7]
- J7S26_07155: RecQ family ATP-dependent DNA helicase [K03654; EC 5.6.2.4]
- rho (J7S26_02105): transcription termination factor Rho [K03628]
- rny (J7S26_04240): ribonuclease Y [K18682; EC 3.1.-.-]
- J7S26_03940: ribonuclease J [K12574; EC 3.1.-.-]
- dnaK (J7S26_00435): molecular chaperone DnaK [K04043]
- dnaK (J7S26_05390): molecular chaperone DnaK [K04043]
- groL (J7S26_06980): chaperonin GroEL [K04077; EC 5.6.1.7]
- groEL (J7S26_08385): chaperonin GroEL [K04077; EC 5.6.1.7]
